Amino acid metabolism > biosynthesis > shikimate family > phenylalanine and tyrosine > arogenate dehydrogenase (ADH)
Anthoceros agrestis, MapMan bin assignment (PLAZA 5.0)

Identifier: 4.1.5.2.3
Parent bin: Amino acid metabolism > biosynthesis > shikimate family > phenylalanine and tyrosine

Genes assigned to this bin (1):
- AagrBONN_evm.TU.Sc2ySwM_117.1874
